Organism: Bifidobacterium magnum. Proteins placed by automatic annotation (unreviewed entries).

Sub-pathway: XMP from IMP
Step 1 of 1: IMP dehydrogenase (EC 1.1.1.205). Genes: guaB (BMAGN_0417, A0A087BBQ5)
  IMP + NAD(+) + H2O = XMP + NADH + H(+) [RHEA:11708]

Pathway: XMP biosynthesis via de novo pathway (purine metabolism) in Bifidobacterium magnum.
